MapMan bin: DNA damage response > DNA damage sensing and signalling > DNA damage checkpoint activation > ATR-ATRIP DNA damage sensor complex > kinase co-activator component ATRIP
Species: Marchantia polymorpha
Database: MapMan bin assignment (PLAZA 5.0)
Identifier: 14.1.3.1.2
Parent bin: DNA damage response > DNA damage sensing and signalling > DNA damage checkpoint activation > ATR-ATRIP DNA damage sensor complex

Genes assigned to this bin (1):
- Mapoly0016s0037
